Organism: Emberiza fucata. Proteins placed by automatic annotation (unreviewed entries).

Member: deoxyhypusine monooxygenase (EC 1.14.99.29). Genes: Dohh (EMBFUC_R09140, A0A7K4VK25)
  [eIF5A protein]-deoxyhypusine + AH2 + O2 = [eIF5A protein]-hypusine + A + H2O [RHEA:14101]

Pathway: eIF5A hypusination (protein modification) in Emberiza fucata.
